One subsystem of AGORA2 Serratia odorifera DSM 4582, a genome-scale metabolic model of Serratia odorifera DSM 4582, version 2.01: 4 reactions and 5 genes.

reaction | equation | compartment | EC | gene rule | PMID
Aminobutyraldehyde Dehydrogenase | 4-Aminobutanal + H2O + NAD+ → 4-Aminobutanoate + 2 H+ + NADH | cytosol | 1.2.1.-, 1.2.1.19, 1.2.1.3 | HMPREF0758_RS17475 or HMPREF0758_RS17655 or HMPREF0758_RS10370 or HMPREF0758_RS17695 | -
4-Aminobutyraldehyde:nad[c]+ oxidoreductase | 4-Aminobutanal + H2O + NADP+ ⇌ 4-Aminobutanoate + 2 H+ + NADPH | cytosol | 1.2.1.3 | HMPREF0758_RS17475 or HMPREF0758_RS17695 or HMPREF0758_RS10370 or HMPREF0758_RS17655 | -
Aspartate 1-Decarboxylase | L-aspartate + H+ → beta-alanine + CO2 | cytosol | 4.1.1.11, 4.1.1.15 | HMPREF0758_RS10195 | -
Beta-Aminopropion Aldehyde:NAD+ Oxidoreductase | beta-Aminopropion aldehyde + H2O + NAD+ → beta-alanine + 2 H+ + NADH | cytosol | - | HMPREF0758_RS17695 or HMPREF0758_RS10370 or HMPREF0758_RS17655 or HMPREF0758_RS17475 | -

Genes: HMPREF0758_RS17475, HMPREF0758_RS17655, HMPREF0758_RS10370, HMPREF0758_RS17695, HMPREF0758_RS10195

Subsystem: Beta-alanine metabolism